L484_004601 targets
Morus notabilis, PlantRegMap

Method: promoter motif matches that lie in conserved elements or pass the FunTFBS conservation filter

Targets with a functional binding site (FunTFBS) (10):
hypothetical L484_002850 L484_004211 L484_008654 L484_008867 L484_009926 L484_015060 L484_016210 L484_019186 L484_025818

Targets with a motif in a conserved element (133):
Cytochrome L484_000829 L484_000999 L484_001129 L484_001857 L484_001873 L484_001993 L484_002209 L484_002464 L484_002784 L484_002876 L484_003233 L484_003600 L484_003755 L484_003777 L484_003779 L484_003848 L484_003946 L484_005026 L484_005350 L484_005762 L484_005947 L484_006190 L484_006244 L484_006527
L484_006528 L484_006831 L484_007038 L484_007435 L484_007436 L484_007551 L484_008022 L484_008131 L484_008132 L484_008162 L484_008785 L484_009068 L484_009070 L484_009651 L484_009686 L484_009882 L484_009887 L484_010110 L484_010408 L484_010625 L484_010731 L484_011208 L484_011391 L484_011926 L484_012111
L484_012207 L484_012533 L484_012593 L484_012607 L484_012662 L484_012721 L484_012731 L484_013143 L484_013267 L484_013744 L484_013761 L484_013836 L484_013909 L484_013910 L484_014132 L484_014472 L484_014800 L484_014911 L484_015098 L484_015298 L484_015334 L484_015351 L484_015600 L484_016051 L484_016936
L484_016974 L484_016987 L484_017311 L484_017635 L484_017733 L484_017829 L484_018013 L484_018054 L484_018092 L484_018303 L484_018417 L484_018515 L484_018808 L484_018920 L484_019004 L484_019195 L484_019448 L484_019453 L484_019486 L484_019556 L484_019841 L484_020019 L484_020156 L484_020213 L484_020526
L484_020533 L484_020551 L484_020563 L484_020749 L484_021331 L484_021431 L484_021851 L484_022070 L484_022687 L484_022699 L484_023438 L484_023550 L484_023551 L484_023642 L484_024941 L484_025279 L484_025477 L484_025490 L484_025715 L484_025749 L484_025751 L484_026150 L484_026191 L484_026379 L484_026386
L484_026624 L484_026878 L484_026915 L484_027085 L484_027420 L484_027642 L484_027747 L484_027809
